Tetrahydrofolylpolyglutamate biosynthesis in Aspergillus wentii DTO 134E9

Class: Cofactor biosynthesis. Proteins placed by automatic annotation (unreviewed entries).

Member: tetrahydrofolate synthase (EC 6.3.2.17). Genes: ASPWEDRAFT_35668 (A0A1L9RT17), ASPWEDRAFT_167081 (A0A1L9S1K2)
  (6S)-5,6,7,8-tetrahydrofolyl-(gamma-L-Glu)(n) + L-glutamate + ATP = (6S)-5,6,7,8-tetrahydrofolyl-(gamma-L-Glu)(n+1) + ADP + phosphate + H(+) [RHEA:10580]
Other members. Genes: ASPWEDRAFT_23294 (A0A1L9S1Z9)
